# Ketobemidone Opioid Agonist Action Pathway (SMP0126793, PW128397)

Organism: Homo sapiens
Category: Drug Action

## Summary
Ketobemidone is a powerful opioid analgesic with some NMDA-antagonist properties. Ketobemidone is an agonist of mu, kappa, and delta opioid receptors. Mu-binding sites are discretely distributed in the brain, spinal cord, and other tissues. It exerts its principal pharmacologic effects on the central nervous system. Its primary actions of therapeutic value are analgesia and sedation. Ketobemidone also depresses the respiratory centers, depresses the cough reflex, and constricts the pupils. Ketobemidone binds very strongly to mu opioid receptors and acts as a competitive agonist. Opiate receptors are coupled with G-protein receptors and function as both positive and negative regulators of synaptic transmission via G-proteins that activate effector proteins. Binding of the opiate stimulates the exchange of GTP for GDP on the G-protein complex. As the effector system is adenylate cyclase and cAMP located at the inner surface of the plasma membrane, opioids decrease intracellular cAMP by inhibiting adenylate cyclase. Subsequently, the release of nociceptive neurotransmitters such as GABA is inhibited. Opioids close N-type voltage-operated calcium channels (OP2-receptor agonist) and open calcium-dependent inwardly rectifying potassium channels (OP3 and OP1 receptor agonist). This results in hyperpolarization and reduced neuronal excitability. Carfentanil acts at A delta and C pain fibres in the dorsal horn of the spinal cord. By decreasing neurotransmitter action there is less pain transmittance into the spinal cord. This leads to less pain perception.

## Reactions among these elements
1. Adenosine triphosphate => cAMP + Pyrophosphate; catalyst: Adenylate cyclase type 2 (ADCY2), Adenylate cyclase bound to G(s) subunit alpha (ADCY2, GNAS), Adenylate Cyclase  (ADCY10), Adenylyl cyclase complex (ADCY1, ADCY2, ADCY3, ADCY5, ADCY6, ADCY7, ADCY8, ADCY9, ADCY4)
2. Adenosine triphosphate => cAMP; catalyst: Adenylate cyclase type 2 (ADCY2)

## Proteins
Adenylate cyclase type 2 (ADCY2, Q08462); G protein-activated inward rectifier potassium channel 1 (KCNJ3, P48549); Substance-P receptor (TACR1, P25103); Mu-type opioid receptor (OPRM1, P35372); Guanine nucleotide-binding protein G(i) subunit alpha-1 (GNAI1, P63096); Adenylate cyclase

## Genes in the diagram
GABRG2, GABBR1, CACNA1B, GNB1, GNG2

## Compounds and other labels in the diagram
Activation; Adenosine triphosphate; Calcium; Dopamine; Guanosine triphosphate; Inhibition; Ketobemidone; Magnesium; Methadone; Potassium; Pyrophosphate; Sodium; Substance P; γ-Aminobutyric acid

## References
PMID 29126136, PMID 8878254, PMID 8153059, PMID 14702039, PMID 15372022, PMID 15489334